BGIOSGA040507 targets (part 6 of 6)
Oryza sativa Indica Group, PlantRegMap

Method: promoter scan with the factor's binding motif, no further support

Genes with the motif in their promoter, continued:
BGIOSGA015599, BGIOSGA026246, BGIOSGA030857, BGIOSGA012125, BGIOSGA011467, BGIOSGA023333, BGIOSGA021758, BGIOSGA000597, BGIOSGA035517, BGIOSGA011371, BGIOSGA021888, BGIOSGA025060, BGIOSGA014120, BGIOSGA031459, BGIOSGA024012, BGIOSGA007520, BGIOSGA033577, BGIOSGA024509, BGIOSGA027126, BGIOSGA003056, BGIOSGA036116, BGIOSGA017460, BGIOSGA017337, BGIOSGA033133, BGIOSGA019097,
BGIOSGA027861, BGIOSGA006222, BGIOSGA037768, BGIOSGA034416, BGIOSGA027249, BGIOSGA016162, BGIOSGA009673, BGIOSGA006197, BGIOSGA031105, BGIOSGA001774, BGIOSGA018501, BGIOSGA038158, BGIOSGA001186, BGIOSGA001722, BGIOSGA012532, BGIOSGA015447, BGIOSGA031632, BGIOSGA036141, BGIOSGA031148, BGIOSGA018650, BGIOSGA002697, BGIOSGA030300, BGIOSGA008621, BGIOSGA015876, BGIOSGA023633,
BGIOSGA019815, BGIOSGA014092, BGIOSGA011056, BGIOSGA014970, BGIOSGA010829, BGIOSGA005535, BGIOSGA017917, BGIOSGA002418, BGIOSGA034544, BGIOSGA033156, BGIOSGA023121, BGIOSGA021904, BGIOSGA019869, BGIOSGA016271, BGIOSGA010886, BGIOSGA008935, BGIOSGA018408, BGIOSGA024563, BGIOSGA013743, BGIOSGA001351, BGIOSGA028798, BGIOSGA024329, BGIOSGA038054, BGIOSGA008382, BGIOSGA004135,
BGIOSGA026432, BGIOSGA012583, BGIOSGA017519, BGIOSGA005085, BGIOSGA009660, BGIOSGA019139, BGIOSGA033818, BGIOSGA027258, BGIOSGA019525, BGIOSGA025908, BGIOSGA034655, BGIOSGA035762, BGIOSGA036061, BGIOSGA019969, BGIOSGA011230, BGIOSGA017760, BGIOSGA021241, BGIOSGA007230, BGIOSGA013701, BGIOSGA032880, BGIOSGA005286, BGIOSGA001982, BGIOSGA013760, BGIOSGA030332, BGIOSGA038069,
BGIOSGA006486, BGIOSGA006653, BGIOSGA033172, BGIOSGA001349, BGIOSGA037859, BGIOSGA038562, BGIOSGA031052, BGIOSGA000691, BGIOSGA007749, BGIOSGA030038, BGIOSGA010796, BGIOSGA009995, BGIOSGA003474, BGIOSGA007480, BGIOSGA031814, BGIOSGA020539, BGIOSGA000350, BGIOSGA019687, BGIOSGA027944, BGIOSGA010851, BGIOSGA026363, BGIOSGA037144, BGIOSGA021200, BGIOSGA008559, BGIOSGA020172,
BGIOSGA019642, BGIOSGA040467, BGIOSGA014461, BGIOSGA031064, BGIOSGA030123, BGIOSGA004574, BGIOSGA020987, BGIOSGA027091, BGIOSGA015121, BGIOSGA001292, BGIOSGA019212, BGIOSGA035714, BGIOSGA035535, BGIOSGA008999, BGIOSGA008848, BGIOSGA003985, BGIOSGA004651, BGIOSGA012482, BGIOSGA019348, BGIOSGA020449, BGIOSGA026559, BGIOSGA013392, BGIOSGA010593, BGIOSGA012305, BGIOSGA026751,
BGIOSGA032124, BGIOSGA017457, BGIOSGA017167, BGIOSGA028716, BGIOSGA021529, BGIOSGA026657, BGIOSGA016419, BGIOSGA010566, BGIOSGA025836, BGIOSGA040211, BGIOSGA033823, BGIOSGA023089, BGIOSGA020406, BGIOSGA036594, BGIOSGA014110, BGIOSGA024079, BGIOSGA034518, BGIOSGA035302, BGIOSGA025014, BGIOSGA019768, BGIOSGA001798, BGIOSGA003545, BGIOSGA020660, BGIOSGA038270, BGIOSGA019655,
BGIOSGA023102, BGIOSGA019622, BGIOSGA032144, BGIOSGA000022, BGIOSGA014798, BGIOSGA028712, BGIOSGA016658, BGIOSGA013019, BGIOSGA010982, BGIOSGA018777, BGIOSGA015733, BGIOSGA022682, BGIOSGA030748, BGIOSGA028123, BGIOSGA036068, BGIOSGA031061, BGIOSGA001945, BGIOSGA022005, BGIOSGA021517, BGIOSGA024573, BGIOSGA011953, BGIOSGA010522, BGIOSGA020972, BGIOSGA032053, BGIOSGA034487,
BGIOSGA019813, BGIOSGA028789, BGIOSGA019120, BGIOSGA014728, BGIOSGA002045, BGIOSGA023230, BGIOSGA006750, BGIOSGA027198, BGIOSGA030336, BGIOSGA004879, BGIOSGA003462, BGIOSGA025820, BGIOSGA035021, BGIOSGA007976, BGIOSGA035820, BGIOSGA027503, BGIOSGA035879, BGIOSGA021007, BGIOSGA026884, BGIOSGA033517, BGIOSGA022141, BGIOSGA032248, BGIOSGA020010, BGIOSGA005495, BGIOSGA029397,
BGIOSGA011924, BGIOSGA026291, BGIOSGA018944, BGIOSGA029067, BGIOSGA020911, BGIOSGA017884, BGIOSGA025697, BGIOSGA015254, BGIOSGA030736, BGIOSGA037215, BGIOSGA033254, BGIOSGA009756, BGIOSGA006068, BGIOSGA003590, BGIOSGA028877, BGIOSGA012167, BGIOSGA017838, BGIOSGA000809, BGIOSGA033636, BGIOSGA017859, BGIOSGA038115, BGIOSGA034243, BGIOSGA006294, BGIOSGA025469, BGIOSGA004970,
BGIOSGA023937, BGIOSGA005396, BGIOSGA040691, BGIOSGA008118, BGIOSGA007489, BGIOSGA016235, BGIOSGA004498, BGIOSGA034729, BGIOSGA018422, BGIOSGA035510, BGIOSGA034909, BGIOSGA023670, BGIOSGA032113, BGIOSGA003705, BGIOSGA030600, BGIOSGA000495, BGIOSGA036817, BGIOSGA008036, BGIOSGA006221, BGIOSGA035370, BGIOSGA015064, BGIOSGA006875, BGIOSGA003398, BGIOSGA019320, BGIOSGA029506,
BGIOSGA032770, BGIOSGA004233, BGIOSGA021678, BGIOSGA009749, BGIOSGA029423, BGIOSGA008868, BGIOSGA000491, BGIOSGA002627, BGIOSGA015750, BGIOSGA006968, BGIOSGA027357, BGIOSGA024437, BGIOSGA019254, BGIOSGA005083, BGIOSGA020592, BGIOSGA028957, BGIOSGA015044, BGIOSGA020052, BGIOSGA031860, BGIOSGA026030, BGIOSGA038223, BGIOSGA000708, BGIOSGA001922, BGIOSGA018482, BGIOSGA029654,
BGIOSGA004522, BGIOSGA000214, BGIOSGA031822, BGIOSGA012471, BGIOSGA026489, BGIOSGA036186, BGIOSGA008618, BGIOSGA031354, BGIOSGA016871, BGIOSGA014058, BGIOSGA010583, BGIOSGA021638, BGIOSGA013361, BGIOSGA008940, BGIOSGA015973, BGIOSGA030127, BGIOSGA033871, BGIOSGA024519, BGIOSGA031411, BGIOSGA019573, BGIOSGA031009, BGIOSGA029676, BGIOSGA023967, BGIOSGA023970, BGIOSGA010188,
BGIOSGA001000, BGIOSGA001611, BGIOSGA001941, BGIOSGA003230, BGIOSGA019458, BGIOSGA026977, BGIOSGA030693, BGIOSGA014660, BGIOSGA023151, BGIOSGA009555, BGIOSGA018617, BGIOSGA010512, BGIOSGA036492, BGIOSGA006675, BGIOSGA028880, BGIOSGA005834, BGIOSGA005248, BGIOSGA037223, BGIOSGA035365, BGIOSGA012916, BGIOSGA008318, BGIOSGA030675, BGIOSGA027328, BGIOSGA018144, BGIOSGA025237,
BGIOSGA010158, BGIOSGA024170, BGIOSGA021794, BGIOSGA036939, BGIOSGA010940, BGIOSGA009391, BGIOSGA006873, BGIOSGA013688, BGIOSGA033177, BGIOSGA026055, BGIOSGA011526, BGIOSGA037643, BGIOSGA038949, BGIOSGA031833, BGIOSGA007013, BGIOSGA016284, BGIOSGA005491, BGIOSGA013953, BGIOSGA033118, BGIOSGA028939, BGIOSGA005508, BGIOSGA013660, BGIOSGA005848, BGIOSGA017073, BGIOSGA008643,
BGIOSGA039811, BGIOSGA002177, BGIOSGA025584, BGIOSGA011969, BGIOSGA012295, BGIOSGA014218, BGIOSGA025901, BGIOSGA030342, BGIOSGA024749, BGIOSGA037911, BGIOSGA027168, BGIOSGA012574, BGIOSGA033892, BGIOSGA021405, BGIOSGA030210, BGIOSGA016628, BGIOSGA032237, BGIOSGA011594, BGIOSGA007823, BGIOSGA027217, BGIOSGA020522, BGIOSGA037008, BGIOSGA023370, BGIOSGA036657, BGIOSGA023852,
BGIOSGA035952, BGIOSGA020359, BGIOSGA032403, BGIOSGA024994, BGIOSGA009290, BGIOSGA021619, BGIOSGA003180, BGIOSGA015906, BGIOSGA002633, BGIOSGA010953, BGIOSGA012005, BGIOSGA010783, BGIOSGA004571, BGIOSGA034924, BGIOSGA022317, BGIOSGA019624, BGIOSGA002013, BGIOSGA029498, BGIOSGA019719, BGIOSGA012092, BGIOSGA036805, BGIOSGA014022, BGIOSGA023420, BGIOSGA019207, BGIOSGA008819,
BGIOSGA026369, BGIOSGA004599, BGIOSGA018486, BGIOSGA005353, BGIOSGA010570, BGIOSGA033518, BGIOSGA036598, BGIOSGA020926, BGIOSGA022375, BGIOSGA040567, BGIOSGA014567, BGIOSGA030659, BGIOSGA001925, BGIOSGA015231, BGIOSGA028117, BGIOSGA028147, BGIOSGA034634, BGIOSGA015140, BGIOSGA018647, BGIOSGA024214, BGIOSGA009570, BGIOSGA031455, BGIOSGA029287, BGIOSGA022382, BGIOSGA011509,
BGIOSGA018989, BGIOSGA028122, BGIOSGA021256, BGIOSGA025707, BGIOSGA012883, BGIOSGA026923, BGIOSGA021774, BGIOSGA036658, BGIOSGA015823, BGIOSGA004495, BGIOSGA010399, BGIOSGA014363, BGIOSGA024063, BGIOSGA032759, BGIOSGA031475, BGIOSGA021187, BGIOSGA022150, BGIOSGA030112, BGIOSGA002700, BGIOSGA018547, BGIOSGA031500, BGIOSGA004934, BGIOSGA017563, BGIOSGA036941, BGIOSGA016227,
BGIOSGA035737, BGIOSGA004104, BGIOSGA034834, BGIOSGA023964, BGIOSGA024636, BGIOSGA015515, BGIOSGA002211, BGIOSGA008253, BGIOSGA035808, BGIOSGA033027, BGIOSGA024809, BGIOSGA020941, BGIOSGA002466, BGIOSGA027178, BGIOSGA020077, BGIOSGA028444, BGIOSGA024430, BGIOSGA035564, BGIOSGA022450, BGIOSGA017864, BGIOSGA035105, BGIOSGA029474, BGIOSGA010930, BGIOSGA015198, BGIOSGA001263,
BGIOSGA020367, BGIOSGA036778, BGIOSGA009479, BGIOSGA028604, BGIOSGA000029, BGIOSGA017133, BGIOSGA031812, BGIOSGA033615, BGIOSGA037692, BGIOSGA010395, BGIOSGA030386, BGIOSGA012229, BGIOSGA010659, BGIOSGA013804, BGIOSGA012543, BGIOSGA030049, BGIOSGA031501, BGIOSGA010282, BGIOSGA008437, BGIOSGA007007, BGIOSGA001761, BGIOSGA018413, BGIOSGA025582, BGIOSGA023619, BGIOSGA006974,
BGIOSGA008088, BGIOSGA003113, BGIOSGA031246, BGIOSGA011549, BGIOSGA001242, BGIOSGA017115, BGIOSGA032267, BGIOSGA015759, BGIOSGA009025, BGIOSGA003573, BGIOSGA012670, BGIOSGA002751, BGIOSGA021883, BGIOSGA020330, BGIOSGA031314, BGIOSGA012964, BGIOSGA021065, BGIOSGA019164, BGIOSGA029694, BGIOSGA006535, BGIOSGA009411, BGIOSGA019827, BGIOSGA010140, BGIOSGA024397, BGIOSGA028525,
BGIOSGA023342, BGIOSGA004365, BGIOSGA007449, BGIOSGA018176, BGIOSGA031886, BGIOSGA007776, BGIOSGA033535, BGIOSGA014514, BGIOSGA026631, BGIOSGA013699, BGIOSGA040441, BGIOSGA017411, BGIOSGA033022, BGIOSGA018393, BGIOSGA013511, BGIOSGA009733, BGIOSGA018600, BGIOSGA011988, BGIOSGA037191, BGIOSGA003476, BGIOSGA034703, BGIOSGA007771, BGIOSGA001663, BGIOSGA001564, BGIOSGA038061,
BGIOSGA024521, BGIOSGA014943, BGIOSGA005285, BGIOSGA014672, BGIOSGA002294, BGIOSGA016830, BGIOSGA009667, BGIOSGA016470, BGIOSGA037772, BGIOSGA033706, BGIOSGA009967, BGIOSGA025057, BGIOSGA030255, BGIOSGA026612, BGIOSGA037064, BGIOSGA035304, BGIOSGA015356, BGIOSGA003576, BGIOSGA006212, BGIOSGA021011, BGIOSGA036697, BGIOSGA002890, BGIOSGA020131, BGIOSGA027426, BGIOSGA032917,
BGIOSGA028824, BGIOSGA002744, BGIOSGA010526, BGIOSGA011375, BGIOSGA010840, BGIOSGA019276, BGIOSGA002567, BGIOSGA015736, BGIOSGA011714, BGIOSGA004320, BGIOSGA018274, BGIOSGA005233, BGIOSGA006536, BGIOSGA012971, BGIOSGA028535, BGIOSGA002125, BGIOSGA000312, BGIOSGA012578, BGIOSGA015010, BGIOSGA003074, BGIOSGA032977, BGIOSGA005435, BGIOSGA029348, BGIOSGA023615, BGIOSGA003872,
BGIOSGA005670, BGIOSGA002811, BGIOSGA030715, BGIOSGA030271, BGIOSGA007813, BGIOSGA024745, BGIOSGA023257, BGIOSGA027214, BGIOSGA005030, BGIOSGA021151, BGIOSGA010137, BGIOSGA011318, BGIOSGA030881, BGIOSGA024717, BGIOSGA018781, BGIOSGA005574, BGIOSGA009773, BGIOSGA002383, BGIOSGA036647, BGIOSGA022603, BGIOSGA023570, BGIOSGA026085, BGIOSGA021966, BGIOSGA007730, BGIOSGA028073,
BGIOSGA022054, BGIOSGA006262, BGIOSGA023569, BGIOSGA006037, BGIOSGA006381, BGIOSGA029226, BGIOSGA036427, BGIOSGA024100, BGIOSGA013092, BGIOSGA025561, BGIOSGA000063, BGIOSGA014900, BGIOSGA035095, BGIOSGA009475, BGIOSGA026907, BGIOSGA000480, BGIOSGA002693, BGIOSGA007078, BGIOSGA028495, BGIOSGA034993, BGIOSGA002563, BGIOSGA026098, BGIOSGA026420, BGIOSGA002142, BGIOSGA035328,
BGIOSGA002812, BGIOSGA017497, BGIOSGA017316, BGIOSGA028207, BGIOSGA019698, BGIOSGA029662, BGIOSGA019774, BGIOSGA029316, BGIOSGA005460, BGIOSGA034392, BGIOSGA002323, BGIOSGA005861, BGIOSGA032355, BGIOSGA021486, BGIOSGA022856, BGIOSGA023490, BGIOSGA012997, BGIOSGA009090, BGIOSGA011916, BGIOSGA035658, BGIOSGA021938, BGIOSGA013369, BGIOSGA019891, BGIOSGA025932, BGIOSGA036052,
BGIOSGA034545, BGIOSGA036726, BGIOSGA011234, BGIOSGA006565, BGIOSGA006521, BGIOSGA000108, BGIOSGA031733, BGIOSGA000871, BGIOSGA016964, BGIOSGA028058, BGIOSGA014623, BGIOSGA019338, BGIOSGA008153, BGIOSGA015627, BGIOSGA016685, BGIOSGA021570, BGIOSGA023085, BGIOSGA012924, BGIOSGA018405, BGIOSGA033013, BGIOSGA018879, BGIOSGA026422, BGIOSGA002607, BGIOSGA027299, BGIOSGA004347,
BGIOSGA002281, BGIOSGA003842, BGIOSGA014828, BGIOSGA034441, BGIOSGA019048, BGIOSGA003676, BGIOSGA032888, BGIOSGA028394, BGIOSGA036627, BGIOSGA004766, BGIOSGA007736, BGIOSGA002835, BGIOSGA003257, BGIOSGA032231, BGIOSGA003432, BGIOSGA002220, BGIOSGA001897, BGIOSGA036369, BGIOSGA000579, BGIOSGA019786, BGIOSGA037380, BGIOSGA025646, BGIOSGA008434, BGIOSGA033173, BGIOSGA037739,
BGIOSGA032152, BGIOSGA033789, BGIOSGA019683, BGIOSGA012753, BGIOSGA029300, BGIOSGA024341, BGIOSGA006534, BGIOSGA019723, BGIOSGA034797, BGIOSGA029810, BGIOSGA013167, BGIOSGA003112, BGIOSGA021585, BGIOSGA036205, BGIOSGA028036, BGIOSGA022653, BGIOSGA001742, BGIOSGA014056, BGIOSGA021899, BGIOSGA026647, BGIOSGA017974, BGIOSGA021599, BGIOSGA037503, BGIOSGA008350, BGIOSGA039611,
BGIOSGA030030, BGIOSGA036592, BGIOSGA029915, BGIOSGA001041, BGIOSGA033830, BGIOSGA036795, BGIOSGA025895, BGIOSGA013822, BGIOSGA025387, BGIOSGA037755, BGIOSGA002297, BGIOSGA006727, BGIOSGA008877, BGIOSGA019390, BGIOSGA034173, BGIOSGA032656, BGIOSGA027127, BGIOSGA020255, BGIOSGA019438, BGIOSGA020405, BGIOSGA010843, BGIOSGA027691, BGIOSGA037002, BGIOSGA020944, BGIOSGA021400,
BGIOSGA003001, BGIOSGA035709, BGIOSGA024834, BGIOSGA003893, BGIOSGA024300, BGIOSGA030065, BGIOSGA026539, BGIOSGA004338, BGIOSGA019535, BGIOSGA032401, BGIOSGA037576, BGIOSGA006129, BGIOSGA020615, BGIOSGA010035, BGIOSGA023243, BGIOSGA013799, BGIOSGA000935, BGIOSGA029030, BGIOSGA002209, BGIOSGA006710, BGIOSGA027827, BGIOSGA019982, BGIOSGA035777, BGIOSGA006580, BGIOSGA025335,
BGIOSGA007704, BGIOSGA004216, BGIOSGA040535, BGIOSGA013991, BGIOSGA020542, BGIOSGA022162, BGIOSGA026849, BGIOSGA022888, BGIOSGA034772, BGIOSGA022277, BGIOSGA032815, BGIOSGA001900, BGIOSGA028897, BGIOSGA007496, BGIOSGA037449, BGIOSGA026211, BGIOSGA014941, BGIOSGA019908, BGIOSGA022646, BGIOSGA005459, BGIOSGA011632, BGIOSGA018415, BGIOSGA007756, BGIOSGA010239, BGIOSGA007428,
BGIOSGA029752, BGIOSGA012085, BGIOSGA026785, BGIOSGA025897, BGIOSGA029055, BGIOSGA001869, BGIOSGA032329, BGIOSGA009328, BGIOSGA025808, BGIOSGA029851, BGIOSGA030928, BGIOSGA016157, BGIOSGA022280, BGIOSGA032722, BGIOSGA030582, BGIOSGA019459, BGIOSGA015161, BGIOSGA028885, BGIOSGA009637, BGIOSGA021416, BGIOSGA028967, BGIOSGA024238, BGIOSGA002706, BGIOSGA006671, BGIOSGA027998,
BGIOSGA034550, BGIOSGA006800, BGIOSGA012723, BGIOSGA017840, BGIOSGA035440, BGIOSGA015884, BGIOSGA035875, BGIOSGA018554, BGIOSGA009238, BGIOSGA015184, BGIOSGA020669, BGIOSGA014677, BGIOSGA005687, BGIOSGA031195, BGIOSGA021574, BGIOSGA002801, BGIOSGA004845, BGIOSGA020368, BGIOSGA011140, BGIOSGA035226, BGIOSGA031732, BGIOSGA022444, BGIOSGA029729, BGIOSGA021197, BGIOSGA007711,
BGIOSGA020713, BGIOSGA002856, BGIOSGA013824, BGIOSGA011506, BGIOSGA026325, BGIOSGA012903, BGIOSGA016309, BGIOSGA018561, BGIOSGA006428, BGIOSGA007255, BGIOSGA022549, BGIOSGA031911, BGIOSGA015317, BGIOSGA010594, BGIOSGA002232, BGIOSGA001027, BGIOSGA029736, BGIOSGA029993, BGIOSGA013627, BGIOSGA036206, BGIOSGA030654, BGIOSGA004231, BGIOSGA027033, BGIOSGA035281, BGIOSGA009336,
BGIOSGA024283, BGIOSGA026141, BGIOSGA020265, BGIOSGA027629, BGIOSGA004021, BGIOSGA030264, BGIOSGA033422, BGIOSGA014439, BGIOSGA019129, BGIOSGA022422, BGIOSGA016857, BGIOSGA004129, BGIOSGA021641, BGIOSGA023562, BGIOSGA021752, BGIOSGA006991, BGIOSGA021785, BGIOSGA023661, BGIOSGA019858, BGIOSGA000047, BGIOSGA027017, BGIOSGA025909, BGIOSGA033805, BGIOSGA034936, BGIOSGA023379,
BGIOSGA012310, BGIOSGA008228, BGIOSGA031594, BGIOSGA015877, BGIOSGA007194, BGIOSGA006983, BGIOSGA020400, BGIOSGA029392, BGIOSGA031401, BGIOSGA001324, BGIOSGA015927, BGIOSGA006363, BGIOSGA017469, BGIOSGA005474, BGIOSGA034400, BGIOSGA021481, BGIOSGA009671, BGIOSGA012629, BGIOSGA022859, BGIOSGA022335, BGIOSGA000167, BGIOSGA040400, BGIOSGA032019, BGIOSGA037812, BGIOSGA008361,
BGIOSGA030717, BGIOSGA002403, BGIOSGA026605, BGIOSGA007271, BGIOSGA009072, BGIOSGA009146, BGIOSGA016864, BGIOSGA011830, BGIOSGA004491, BGIOSGA013159, BGIOSGA003081, BGIOSGA004524, BGIOSGA009597, BGIOSGA027516, BGIOSGA032520, BGIOSGA024286, BGIOSGA007283, BGIOSGA010763, BGIOSGA001353, BGIOSGA003004, BGIOSGA033291, BGIOSGA028952, BGIOSGA019881, BGIOSGA031511, BGIOSGA013539,
BGIOSGA012931, BGIOSGA016860, BGIOSGA024881, BGIOSGA021383, BGIOSGA008347, BGIOSGA029664, BGIOSGA008061, BGIOSGA000109, BGIOSGA019452, BGIOSGA007325, BGIOSGA002798, BGIOSGA023245, BGIOSGA019232, BGIOSGA003290, BGIOSGA010635, BGIOSGA024819, BGIOSGA033283, BGIOSGA019190, BGIOSGA008697, BGIOSGA029857, BGIOSGA016870, BGIOSGA025787, BGIOSGA007035, BGIOSGA031771, BGIOSGA026706,
BGIOSGA006297, BGIOSGA030183, BGIOSGA013088, BGIOSGA025858, BGIOSGA010246, BGIOSGA006716, BGIOSGA031047, BGIOSGA001752, BGIOSGA028785, BGIOSGA013507, BGIOSGA007343, BGIOSGA007460, BGIOSGA035880, BGIOSGA029972, BGIOSGA037452, BGIOSGA025193, BGIOSGA027727, BGIOSGA010168, BGIOSGA017541, BGIOSGA017960, BGIOSGA000169, BGIOSGA005024, BGIOSGA005972, BGIOSGA026007, BGIOSGA012027,
BGIOSGA013242, BGIOSGA031525, BGIOSGA032359, BGIOSGA000404, BGIOSGA037941, BGIOSGA007287, BGIOSGA010932, BGIOSGA012172, BGIOSGA036674, BGIOSGA029786, BGIOSGA033506, BGIOSGA020624, BGIOSGA004215, BGIOSGA017811, BGIOSGA010130, BGIOSGA017906, BGIOSGA034161, BGIOSGA008941, BGIOSGA029451, BGIOSGA022318, BGIOSGA021674, BGIOSGA007846, BGIOSGA040631, BGIOSGA002732, BGIOSGA016522,
BGIOSGA013765, BGIOSGA028021, BGIOSGA007795, BGIOSGA026129, BGIOSGA025109, BGIOSGA034818, BGIOSGA020632, BGIOSGA012851, BGIOSGA034952, BGIOSGA036754, BGIOSGA008892, BGIOSGA001827, BGIOSGA036477, BGIOSGA001581, BGIOSGA036834, BGIOSGA024923, BGIOSGA010729, BGIOSGA032233, BGIOSGA008738, BGIOSGA022284, BGIOSGA005644, BGIOSGA037301, BGIOSGA015514, BGIOSGA021365, BGIOSGA015549,
BGIOSGA020673, BGIOSGA032013, BGIOSGA009718, BGIOSGA026726, BGIOSGA023786, BGIOSGA010238, BGIOSGA021321, BGIOSGA018455, BGIOSGA032919, BGIOSGA019493, BGIOSGA003061, BGIOSGA015574, BGIOSGA021214, BGIOSGA025828, BGIOSGA010553, BGIOSGA006345, BGIOSGA035688, BGIOSGA018744, BGIOSGA032194, BGIOSGA035612, BGIOSGA006913, BGIOSGA034113, BGIOSGA003274, BGIOSGA020203, BGIOSGA031230,
BGIOSGA034438, BGIOSGA017680, BGIOSGA013199, BGIOSGA030660, BGIOSGA036316, BGIOSGA000897, BGIOSGA026347, BGIOSGA030243, BGIOSGA026505, BGIOSGA036841, BGIOSGA017710, BGIOSGA003047, BGIOSGA009548, BGIOSGA001439, BGIOSGA030994, BGIOSGA027999, BGIOSGA033814, BGIOSGA033230, BGIOSGA006961, BGIOSGA019179, BGIOSGA027965, BGIOSGA035454, BGIOSGA000919, BGIOSGA026063, BGIOSGA025980,
BGIOSGA019026, BGIOSGA034915, BGIOSGA019915, BGIOSGA018717, BGIOSGA018445, BGIOSGA010305, BGIOSGA019936, BGIOSGA003207, BGIOSGA010208, BGIOSGA015319, BGIOSGA014286, BGIOSGA003204, BGIOSGA018480, BGIOSGA023563, BGIOSGA034725, BGIOSGA005862, BGIOSGA017904, BGIOSGA026681, BGIOSGA024748, BGIOSGA032995, BGIOSGA029468, BGIOSGA014399, BGIOSGA007663, BGIOSGA005219, BGIOSGA000913,
BGIOSGA027904, BGIOSGA014882, BGIOSGA027846, BGIOSGA026189, BGIOSGA018347, BGIOSGA002646, BGIOSGA014944, BGIOSGA031949, BGIOSGA027799, BGIOSGA021944, BGIOSGA010021, BGIOSGA009103, BGIOSGA036347, BGIOSGA017237, BGIOSGA012504, BGIOSGA016276, BGIOSGA036379, BGIOSGA008918, BGIOSGA039661, BGIOSGA035334, BGIOSGA016971, BGIOSGA026088, BGIOSGA006664, BGIOSGA006934, BGIOSGA030128,
BGIOSGA032084, BGIOSGA007359, BGIOSGA017395, BGIOSGA026770, BGIOSGA030481, BGIOSGA006204, BGIOSGA021446, BGIOSGA027427, BGIOSGA018618, BGIOSGA004903, BGIOSGA026648, BGIOSGA015276, BGIOSGA024844, BGIOSGA036640, BGIOSGA012376, BGIOSGA009922, BGIOSGA006187, BGIOSGA011231, BGIOSGA040614, BGIOSGA013685, BGIOSGA010389, BGIOSGA013783, BGIOSGA028164, BGIOSGA000006, BGIOSGA033707,
BGIOSGA009717, BGIOSGA022679, BGIOSGA015378, BGIOSGA029472, BGIOSGA009353, BGIOSGA007478, BGIOSGA007684, BGIOSGA001447, BGIOSGA032221, BGIOSGA009986, BGIOSGA018722, BGIOSGA013384, BGIOSGA020009, BGIOSGA023123, BGIOSGA028891, BGIOSGA037447, BGIOSGA024462, BGIOSGA011459, BGIOSGA024730, BGIOSGA006628, BGIOSGA008320, BGIOSGA003687, BGIOSGA038236, BGIOSGA012324, BGIOSGA023565,
BGIOSGA018945, BGIOSGA001358, BGIOSGA008150, BGIOSGA011694, BGIOSGA003242, BGIOSGA013249, BGIOSGA007866, BGIOSGA032279, BGIOSGA018453, BGIOSGA037433, BGIOSGA032214, BGIOSGA000667, BGIOSGA022740, BGIOSGA014018, BGIOSGA003804, BGIOSGA006186, BGIOSGA013492, BGIOSGA001213, BGIOSGA027993, BGIOSGA030729, BGIOSGA027566, BGIOSGA034141, BGIOSGA003300, BGIOSGA011648, BGIOSGA005124,
BGIOSGA022899, BGIOSGA007319, BGIOSGA000958, BGIOSGA033166, BGIOSGA018368, BGIOSGA003063, BGIOSGA023821, BGIOSGA026319, BGIOSGA019543, BGIOSGA012232, BGIOSGA009852, BGIOSGA016693, BGIOSGA022077, BGIOSGA010961, BGIOSGA007409, BGIOSGA005525, BGIOSGA032653, BGIOSGA026635, BGIOSGA028648, BGIOSGA005061, BGIOSGA033756, BGIOSGA036895, BGIOSGA022342, BGIOSGA022285, BGIOSGA032096,
BGIOSGA014870, BGIOSGA029705, BGIOSGA001679, BGIOSGA035271, BGIOSGA022458, BGIOSGA027774, BGIOSGA034288, BGIOSGA029020, BGIOSGA037671, BGIOSGA008283, BGIOSGA035352, BGIOSGA000883, BGIOSGA003396, BGIOSGA004079, BGIOSGA027084, BGIOSGA028600, BGIOSGA037269, BGIOSGA011430, BGIOSGA017924, BGIOSGA003900, BGIOSGA001523, BGIOSGA018861, BGIOSGA018117, BGIOSGA010585, BGIOSGA029050,
BGIOSGA012825, BGIOSGA013468, BGIOSGA012623, BGIOSGA018748, BGIOSGA010382, BGIOSGA015931, BGIOSGA021083, BGIOSGA028464, BGIOSGA000013, BGIOSGA016095, BGIOSGA025050, BGIOSGA034153, BGIOSGA032292, BGIOSGA023259, BGIOSGA012326, BGIOSGA009256, BGIOSGA005255, BGIOSGA035423, BGIOSGA036619, BGIOSGA024344, BGIOSGA010110, BGIOSGA013557, BGIOSGA037034, BGIOSGA013076, BGIOSGA008533,
BGIOSGA031973, BGIOSGA015465, BGIOSGA002681, BGIOSGA030293, BGIOSGA007360, BGIOSGA021931, BGIOSGA007332, BGIOSGA032719, BGIOSGA031806, BGIOSGA033692, BGIOSGA007690, BGIOSGA012796, BGIOSGA025073, BGIOSGA017385, BGIOSGA020319, BGIOSGA004027, BGIOSGA028976, BGIOSGA009839, BGIOSGA026526, BGIOSGA004280, BGIOSGA032384, BGIOSGA037311, BGIOSGA017874, BGIOSGA003571, BGIOSGA013912,
BGIOSGA015851, BGIOSGA007061, BGIOSGA024384, BGIOSGA006927, BGIOSGA021267, BGIOSGA005731, BGIOSGA016215, BGIOSGA018935, BGIOSGA001256, BGIOSGA021775, BGIOSGA036058, BGIOSGA032503, BGIOSGA019557, BGIOSGA036584, BGIOSGA030415, BGIOSGA028367, BGIOSGA008389, BGIOSGA001218, BGIOSGA007385, BGIOSGA040652, BGIOSGA012618, BGIOSGA007876, BGIOSGA027933, BGIOSGA035886, BGIOSGA024613,
BGIOSGA000093, BGIOSGA010892, BGIOSGA015881, BGIOSGA028243, BGIOSGA004225, BGIOSGA010631, BGIOSGA033653, BGIOSGA024705, BGIOSGA018707, BGIOSGA014563, BGIOSGA027779, BGIOSGA019740, BGIOSGA036449, BGIOSGA007946, BGIOSGA027417, BGIOSGA022101, BGIOSGA025217, BGIOSGA027597, BGIOSGA018227, BGIOSGA000201, BGIOSGA020739, BGIOSGA004327, BGIOSGA013566, BGIOSGA029276, BGIOSGA011899,
BGIOSGA013689, BGIOSGA037915, BGIOSGA036603, BGIOSGA029344, BGIOSGA003278, BGIOSGA034668, BGIOSGA027549, BGIOSGA027325, BGIOSGA027942, BGIOSGA011112, BGIOSGA034090, BGIOSGA010811, BGIOSGA020083, BGIOSGA035837, BGIOSGA026092, BGIOSGA034953, BGIOSGA014885, BGIOSGA024650, BGIOSGA035882, BGIOSGA019362, BGIOSGA039796, BGIOSGA007510, BGIOSGA036729, BGIOSGA017780, BGIOSGA027845,
BGIOSGA012175, BGIOSGA028543, BGIOSGA007740, BGIOSGA019454, BGIOSGA034804, BGIOSGA028629, BGIOSGA026917, BGIOSGA009948, BGIOSGA011475, BGIOSGA040569, BGIOSGA019378, BGIOSGA022839, BGIOSGA002711, BGIOSGA037092, BGIOSGA034499, BGIOSGA006342, BGIOSGA036404, BGIOSGA012118, BGIOSGA011585, BGIOSGA023666, BGIOSGA025244, BGIOSGA029949, BGIOSGA005004, BGIOSGA032258, BGIOSGA008201,
BGIOSGA004497, BGIOSGA017807, BGIOSGA023965, BGIOSGA004409, BGIOSGA032400, BGIOSGA019928, BGIOSGA037891, BGIOSGA017938, BGIOSGA020982, BGIOSGA010946, BGIOSGA013871, BGIOSGA004237, BGIOSGA011823, BGIOSGA031114, BGIOSGA023413, BGIOSGA003748, BGIOSGA028862, BGIOSGA005266, BGIOSGA020633, BGIOSGA018225, BGIOSGA009245, BGIOSGA015775, BGIOSGA030479, BGIOSGA033849, BGIOSGA033918,
BGIOSGA039689, BGIOSGA003186, BGIOSGA008773, BGIOSGA040645, BGIOSGA031446, BGIOSGA025413, BGIOSGA017992, BGIOSGA004813, BGIOSGA015425, BGIOSGA012882, BGIOSGA025514, BGIOSGA000319, BGIOSGA015031, BGIOSGA016621, BGIOSGA026913, BGIOSGA015630, BGIOSGA017970, BGIOSGA000728, BGIOSGA007161, BGIOSGA037455, BGIOSGA022377, BGIOSGA033406, BGIOSGA028480, BGIOSGA036556, BGIOSGA019300,
BGIOSGA005808, BGIOSGA026546, BGIOSGA018866, BGIOSGA034650, BGIOSGA013460, BGIOSGA012270, BGIOSGA037167, BGIOSGA017360, BGIOSGA030733, BGIOSGA009198, BGIOSGA015337, BGIOSGA008340, BGIOSGA015917, BGIOSGA007339, BGIOSGA020119, BGIOSGA007537, BGIOSGA028677, BGIOSGA036228, BGIOSGA015986, BGIOSGA016669, BGIOSGA022518, BGIOSGA020550, BGIOSGA013866, BGIOSGA020397, BGIOSGA003607,
BGIOSGA012386, BGIOSGA010769, BGIOSGA013302, BGIOSGA020777, BGIOSGA028377, BGIOSGA024777, BGIOSGA036590, BGIOSGA020304, BGIOSGA026771, BGIOSGA005375, BGIOSGA023164, BGIOSGA027093, BGIOSGA025506, BGIOSGA022550, BGIOSGA033362, BGIOSGA007572, BGIOSGA009237, BGIOSGA017288, BGIOSGA025490, BGIOSGA003444, BGIOSGA040649, BGIOSGA009405, BGIOSGA008717, BGIOSGA014098, BGIOSGA029577,
BGIOSGA003386, BGIOSGA029016, BGIOSGA015217, BGIOSGA034836, BGIOSGA018742, BGIOSGA006641, BGIOSGA030575, BGIOSGA034103, BGIOSGA037996, BGIOSGA035864, BGIOSGA037106, BGIOSGA027884, BGIOSGA035360, BGIOSGA028065, BGIOSGA020608, BGIOSGA011370, BGIOSGA021990, BGIOSGA002941, BGIOSGA024964, BGIOSGA022729, BGIOSGA000581, BGIOSGA035284, BGIOSGA026191, BGIOSGA002082, BGIOSGA019702,
BGIOSGA030710, BGIOSGA024900, BGIOSGA017220, BGIOSGA017191, BGIOSGA000236, BGIOSGA035190, BGIOSGA016610, BGIOSGA033249, BGIOSGA027135, BGIOSGA002775, BGIOSGA006482, BGIOSGA037750, BGIOSGA015988, BGIOSGA035798, BGIOSGA024381, BGIOSGA018947, BGIOSGA012667, BGIOSGA037418, BGIOSGA027351, BGIOSGA033449, BGIOSGA010773, BGIOSGA010651, BGIOSGA019199, BGIOSGA017606, BGIOSGA035578,
BGIOSGA027760, BGIOSGA007120, BGIOSGA003261, BGIOSGA021061, BGIOSGA020897, BGIOSGA017766, BGIOSGA026108, BGIOSGA021191, BGIOSGA017738, BGIOSGA008817, BGIOSGA022440, BGIOSGA027666, BGIOSGA015550, BGIOSGA007726, BGIOSGA031159, BGIOSGA030651, BGIOSGA035668, BGIOSGA008562, BGIOSGA013642, BGIOSGA022909, BGIOSGA010258, BGIOSGA008092, BGIOSGA015379, BGIOSGA032125, BGIOSGA033042,
BGIOSGA027687, BGIOSGA031291, BGIOSGA009088, BGIOSGA034717, BGIOSGA011357, BGIOSGA020481, BGIOSGA031858, BGIOSGA036648, BGIOSGA019165, BGIOSGA021024, BGIOSGA014733, BGIOSGA019017, BGIOSGA026592, BGIOSGA007871, BGIOSGA025502, BGIOSGA025608, BGIOSGA011613, BGIOSGA030021, BGIOSGA017863, BGIOSGA019594, BGIOSGA019085, BGIOSGA031139, BGIOSGA012508, BGIOSGA009065, BGIOSGA026393,
BGIOSGA011507, BGIOSGA017005, BGIOSGA008464, BGIOSGA012137, BGIOSGA019016, BGIOSGA023709, BGIOSGA016392, BGIOSGA022245, BGIOSGA030438, BGIOSGA019247, BGIOSGA029415, BGIOSGA004370, BGIOSGA003478, BGIOSGA000373, BGIOSGA029454, BGIOSGA002887, BGIOSGA015146, BGIOSGA026258, BGIOSGA000443, BGIOSGA031538, BGIOSGA006304, BGIOSGA023275, BGIOSGA002396, BGIOSGA019777, BGIOSGA022172,
BGIOSGA016677, BGIOSGA034880, BGIOSGA017611, BGIOSGA003193, BGIOSGA007974, BGIOSGA017567, BGIOSGA035943, BGIOSGA033400, BGIOSGA016035, BGIOSGA028901, BGIOSGA009441, BGIOSGA016903, BGIOSGA021935, BGIOSGA015613, BGIOSGA028614, BGIOSGA014561, BGIOSGA018822, BGIOSGA015070, BGIOSGA003231, BGIOSGA012502, BGIOSGA008638, BGIOSGA018459, BGIOSGA001994, BGIOSGA032051, BGIOSGA004039,
BGIOSGA014317, BGIOSGA024428, BGIOSGA005369, BGIOSGA029429, BGIOSGA012151, BGIOSGA001714, BGIOSGA036031, BGIOSGA030587, BGIOSGA019469, BGIOSGA020855, BGIOSGA017817, BGIOSGA029912, BGIOSGA033602, BGIOSGA032180, BGIOSGA021183, BGIOSGA032574, BGIOSGA040154, BGIOSGA001949, BGIOSGA020581, BGIOSGA000112, BGIOSGA017954, BGIOSGA002225, BGIOSGA032591, BGIOSGA037230, BGIOSGA027231,
BGIOSGA031697, BGIOSGA016280, BGIOSGA011054, BGIOSGA022205, BGIOSGA036382, BGIOSGA026556, BGIOSGA025647, BGIOSGA035547, BGIOSGA003127, BGIOSGA006666, BGIOSGA006182, BGIOSGA028886, BGIOSGA006258, BGIOSGA005031, BGIOSGA011012, BGIOSGA029743, BGIOSGA038478, BGIOSGA006308, BGIOSGA018542, BGIOSGA004019, BGIOSGA027556, BGIOSGA019611, BGIOSGA021681, BGIOSGA030023, BGIOSGA010403,
BGIOSGA025359, BGIOSGA033425, BGIOSGA033065, BGIOSGA012235, BGIOSGA015048, BGIOSGA022281, BGIOSGA039627, BGIOSGA021702, BGIOSGA032728, BGIOSGA020621, BGIOSGA014565, BGIOSGA024657, BGIOSGA011845, BGIOSGA011464, BGIOSGA027563, BGIOSGA029065, BGIOSGA006964, BGIOSGA018864, BGIOSGA010027, BGIOSGA017410, BGIOSGA036996, BGIOSGA037391, BGIOSGA022319, BGIOSGA003664, BGIOSGA003268,
BGIOSGA024878, BGIOSGA010541, BGIOSGA018951, BGIOSGA021207, BGIOSGA025212, BGIOSGA027613, BGIOSGA001842, BGIOSGA009444, BGIOSGA013918, BGIOSGA006223, BGIOSGA023960, BGIOSGA008512, BGIOSGA006731, BGIOSGA035412, BGIOSGA000797, BGIOSGA012773, BGIOSGA024337, BGIOSGA024574, BGIOSGA020058, BGIOSGA035393, BGIOSGA034049, BGIOSGA020524, BGIOSGA015972, BGIOSGA026878, BGIOSGA025141,
BGIOSGA022535, BGIOSGA034238, BGIOSGA014512, BGIOSGA026131, BGIOSGA000025, BGIOSGA010029, BGIOSGA010764, BGIOSGA007362, BGIOSGA007036, BGIOSGA018729, BGIOSGA034422, BGIOSGA013139, BGIOSGA003508, BGIOSGA024836, BGIOSGA002393, BGIOSGA021244, BGIOSGA030172, BGIOSGA018918, BGIOSGA004775, BGIOSGA029593, BGIOSGA014474, BGIOSGA013625, BGIOSGA022757, BGIOSGA021353, BGIOSGA027828,
BGIOSGA003858, BGIOSGA037771
